L-isoleucine biosynthesis in Microcystis aeruginosa NIES-843

Class: Amino-acid biosynthesis. Proteins placed by automatic annotation (unreviewed entries).

Sub-pathway: 2-oxobutanoate from L-threonine
Step 1 of 1: threonine ammonia-lyase (EC 4.3.1.19). Genes: ilvA (MAE_30430, B0JKS6)
  L-threonine = 2-oxobutanoate + NH4(+) [RHEA:22108]

Sub-pathway: 2-oxobutanoate from pyruvate
Step 1 of 3: (R)-citramalate synthase (EC 2.3.3.21). Genes: MAE_00040 (B0JFN2)
  pyruvate + acetyl-CoA + H2O = (3R)-citramalate + CoA + H(+) [RHEA:19045]

Sub-pathway: L-isoleucine from 2-oxobutanoate
Step 1 of 4: acetolactate synthase (EC 2.2.1.6). Genes: ilvN (MAE_48120, B0JVP1), ilvG (MAE_50700, B0JX05)
  2 pyruvate + H(+) = (2S)-2-acetolactate + CO2 [RHEA:25249]
Step 4 of 4: branched-chain-amino-acid transaminase (EC 2.6.1.42). Genes: ilvE (MAE_39110, B0JQ09)
  L-leucine + 2-oxoglutarate = 4-methyl-2-oxopentanoate + L-glutamate [RHEA:18321]
  L-isoleucine + 2-oxoglutarate = (S)-3-methyl-2-oxopentanoate + L-glutamate [RHEA:24801]
  L-valine + 2-oxoglutarate = 3-methyl-2-oxobutanoate + L-glutamate [RHEA:24813]
